Glycerol degradation via glycerol kinase pathway in Verticillium dahliae VdLs.17

Class: Polyol metabolism. Proteins placed by automatic annotation (unreviewed entries).

Other members. Genes: VDAG_05602 (G2X5U7), VDAG_07738 (G2XC56)
